Phosphate and sulfur in Devosia insulae DS 56
Subsystem of EMBL GEMs Devosia insulae DS 56, a genome-scale metabolic model of Devosia insulae DS 56. It holds 3 reactions and 1 gene.
The model file names no subsystems; reactions are grouped by the subsystem or pathway that their identifiers have in BiGG, VMH, KEGG or MetaCyc, so a group may be only a fragment of its pathway.

1. FmnRD dependent monooxygenase  methanesulfonate
   Methanesulfonate + O2 + Flavin mononucleotide reduced → Formaldehyde + FMN + H+ + H2O + Sulfite  (cytosol)
   Genes: WP_069908759.1

2. FMN dependent monooxygenase  hexanesulfonate
   O2 + Flavin mononucleotide reduced + Hexanesulfonate → FMN + H+ + H2O + Sulfite + Hexanal  (cytosol)
   Genes: WP_069908759.1

3. FMN dependent monooxygenase  taurine
   O2 + Taurine + Flavin mononucleotide reduced → FMN + H+ + H2O + Sulfite + Aminoacetaldehyde  (cytosol)
   Genes: WP_069908759.1